Dimethylallyl diphosphate biosynthesis in Candidatus Rickettsiella viridis

Class: Isoprenoid biosynthesis. Proteins placed by automatic annotation (unreviewed entries).

Sub-pathway: dimethylallyl diphosphate from (2E)-4-hydroxy-3-methylbutenyl diphosphate
Step 1 of 1: 4-hydroxy-3-methylbut-2-enyl diphosphate reductase (EC 1.17.7.4). Genes: ispH (RVIR1_14330, A0A2Z5V7Z6)
  dimethylallyl diphosphate + 2 oxidized [2Fe-2S]-[ferredoxin] + H2O = (2E)-4-hydroxy-3-methylbut-2-enyl diphosphate + 2 reduced [2Fe-2S]-[ferredoxin] + 2 H(+) [RHEA:24825]
  isopentenyl diphosphate + 2 oxidized [2Fe-2S]-[ferredoxin] + H2O = (2E)-4-hydroxy-3-methylbut-2-enyl diphosphate + 2 reduced [2Fe-2S]-[ferredoxin] + 2 H(+) [RHEA:24488]
